One subsystem of Gut microbiome atlas model msp_1387, a genome-scale metabolic model of unclassified Desulfovibrio (metagenomic species pangenome msp_1387): 7 reactions.
The model file names no subsystems; reactions are grouped by the subsystem or pathway that their identifiers have in BiGG, VMH, KEGG or MetaCyc, so a group may be only a fragment of its pathway.

1. UDP-N-acetylmuramoyl-L-alanyl-D-glutamyl-L-lysine:alanyl-D-alanine, EC 6.3.2.10
   ATP + Ala-Ala + UDP-N-acetylmuramoyl-L-alanyl-D-glutamyl-L-lysine => ADP + Phosphate + H+ + UDP-N-acetylmuramoyl-L-alanyl-D-glutamyl-L-lysyl-D-alanyl-D-alanine  (cytosol)

2. UDP-N-acetylmuramoyl-L-alanyl-D-glutamyl-L-lysine:alanyl-D-alanine, EC 6.3.2.10
   ATP + Ala-Ala + UDP-N-acetylmuramoyl-L-alanyl-gamma-D-glutamyl-L-lysine => ADP + Phosphate + H+ + UDPMurAc(oyl-L-Ala-D-gamma-Glu-L-Lys-D-Ala-D-Ala)  (cytosol)

3. Undecaprenyl-diphosphate phosphohydrolase, EC 3.6.1.27
   H2O + Bactoprenyl diphosphate => Phosphate + H+ + Undecaprenylphosphate  (cytosol)

4. UDPMurAc(oyl-L-Ala-D-gamma-Glu-L-Lys-D-Ala-D-Ala):undecaprenyl-, EC 2.7.8.13
   Undecaprenylphosphate + UDP-N-acetylmuramoyl-L-alanyl-D-glutamyl-6-carboxy-L-lysyl-D-alanyl- D-alanine <=> UMP + Undecaprenyl-diphospho-N-acetylmuramoyl-L-alanyl-D-glutamyl-meso-2-6-diaminopimeloyl-D-alanyl-D-alanine  (cytosol)

5. UDP-N-acetylglucosamine-N-acetylmuramyl-(pentapeptide)pyrophosphoryl-undecaprenol N-acetylglucosamine transferase, EC 2.4.1.227
   UDP-N-acetylglucosamine + Undecaprenyl-diphospho-N-acetylmuramoyl-L-alanyl-D-glutamyl-meso-2-6-diaminopimeloyl-D-alanyl-D-alanine <=> UDP + Undecaprenyl-diphospho-N-acetylmuramoyl--N-acetylglucosamine-L-ala-D-glu-meso-2-6-diaminopimeloyl-D-ala-D-ala  (cytosol)

6. UDP-N-acetylglucosamine-N-acetylmuramyl-(pentapeptide)pyrophosphoryl-undecaprenol N-acetylglucosamine transferase, EC 2.4.1.227
   UDP-N-acetylglucosamine + MurAc(oyl-L-Ala-D-gamma-Glu-L-Lys-D-Ala-D-Ala)-diphospho- undecaprenol <=> UDP + Undecaprenyl-diphospho-N-acetylmuramoyl-(N-acetylglucosamine)-L-alanyl-gamma-D-glutamyl-L-lysyl-D-alanyl-D-alanine  (cytosol)

7. Undecaprenyl-diphospho-N-acetylmuramoyl-(N-acetylglucosamine)-, EC 6.3.1.2
   ATP + NH3 + Undecaprenyl-diphospho-N-acetylmuramoyl-(N-acetylglucosamine)-L-alanyl-gamma-D-glutamyl-L-lysyl-D-alanyl-D-alanine => ADP + Phosphate + H+ + Undecaprenyl-diphospho-N-acetylmuramoyl-(N-acetylglucosamine)-L-alanyl-D-isoglutaminyl-L-lysyl-D-alanyl-D-alanine  (cytosol)

Subsystem: Peptidoglycan biosynthesis